One subsystem of Gut microbiome atlas model msp_1020, a genome-scale metabolic model of unclassified Lachnospiraceae (metagenomic species pangenome msp_1020): 3 reactions.
The model file names no subsystems; reactions are grouped by the subsystem or pathway that their identifiers have in BiGG, VMH, KEGG or MetaCyc, so a group may be only a fragment of its pathway.

1. rxn07679, EC 4.2.1.17, 4.2.1.74
   H2O + trans-2-Enoyl-OPC8-CoA → 3-Hydroxy-OPC8-CoA  (cytosol)

2. rxn07683, EC 4.2.1.17, 4.2.1.74
   H2O + trans-2-Enoyl-OPC6-CoA → 3-Hydroxy-OPC6-CoA  (cytosol)

3. rxn07687, EC 4.2.1.17, 4.2.1.74
   H2O + trans-2-Enoyl-OPC4-CoA → 3-Hydroxy-OPC4-CoA  (cytosol)

Subsystem: alpha-Linolenic acid metabolism